Organism: Panicum miliaceum. Proteins placed by automatic annotation (unreviewed entries).

Sub-pathway: L-glutamate 5-semialdehyde from L-glutamate
Step 2 of 2: glutamate-5-semialdehyde dehydrogenase (EC 1.2.1.41); glutamate 5-kinase (EC 2.7.2.11). Genes: C2845_PM06G19770 (A0A3L6RB04), C2845_PM13G13340 (A0A3L6RIC9), C2845_PM07G28560 (A0A3L6SP60), C2845_PM05G36020 (A0A3L6SZ65)
  L-glutamate 5-semialdehyde + phosphate + NADP(+) = L-glutamyl 5-phosphate + NADPH + H(+) [RHEA:19541]
  L-glutamate + ATP = L-glutamyl 5-phosphate + ADP [RHEA:14877]

Sub-pathway: L-glutamate 5-semialdehyde from L-ornithine
Step 1 of 1: ornithine aminotransferase (EC 2.6.1.13). Genes: C2845_PM01G34120 (A0A3L6TJF0)
  a 2-oxocarboxylate + L-ornithine = L-glutamate 5-semialdehyde + an L-alpha-amino acid [RHEA:13877]

Sub-pathway: L-proline from L-glutamate 5-semialdehyde
Step 1 of 1: pyrroline-5-carboxylate reductase (EC 1.5.1.2). Genes: C2845_PM14G13030 (A0A3L6PNH5), C2845_PM07G34660 (A0A3L6SUF6)
  L-proline + NADP(+) = (S)-1-pyrroline-5-carboxylate + NADPH + 2 H(+) [RHEA:14109]
  L-proline + NAD(+) = (S)-1-pyrroline-5-carboxylate + NADH + 2 H(+) [RHEA:14105]

Not placed at a step:
Other members. Genes: C2845_PM02G06630 (A0A3L6SHT7)

Pathway: L-proline biosynthesis (amino-acid biosynthesis) in Panicum miliaceum.
